L-isoleucine biosynthesis in Phyllobacterium endophyticum

Class: Amino-acid biosynthesis. Proteins placed by automatic annotation (unreviewed entries).

Sub-pathway: 2-oxobutanoate from L-threonine
Step 1 of 1: threonine ammonia-lyase (EC 4.3.1.19). Genes: ilvA (CU100_09025, A0A2P7AUD3)
  L-threonine = 2-oxobutanoate + NH4(+) [RHEA:22108]

Sub-pathway: 2-oxobutanoate from pyruvate
Step 1 of 3: (R)-citramalate synthase (EC 2.3.3.21). Genes: CU100_13720 (A0A2P7AXB7)
  pyruvate + acetyl-CoA + H2O = (3R)-citramalate + CoA + H(+) [RHEA:19045]

Sub-pathway: L-isoleucine from 2-oxobutanoate
Step 1 of 4: acetolactate synthase (EC 2.2.1.6). Genes: CU100_18750 (A0A2P7AND5), CU100_18755 (A0A2P7AND6)
  2 pyruvate + H(+) = (2S)-2-acetolactate + CO2 [RHEA:25249]
Step 2 of 4: ketol-acid reductoisomerase (NADP(+)) (EC 1.1.1.86); ketol-acid reductoisomerase [NAD(P)(+)] (EC 1.1.1.383). Genes: ilvC (CU100_18700, A0A2P7AND0)
  (2R)-2,3-dihydroxy-3-methylbutanoate + NADP(+) = (2S)-2-acetolactate + NADPH + H(+) [RHEA:22068]
  (2R,3R)-2,3-dihydroxy-3-methylpentanoate + NADP(+) = (S)-2-ethyl-2-hydroxy-3-oxobutanoate + NADPH + H(+) [RHEA:13493]
Step 3 of 4: dihydroxy-acid dehydratase (EC 4.2.1.9). Genes: ilvD (CU100_02435, A0A2P7AZL9)
  (2R,3R)-2,3-dihydroxy-3-methylpentanoate = (S)-3-methyl-2-oxopentanoate + H2O [RHEA:27694]
  (2R)-2,3-dihydroxy-3-methylbutanoate = 3-methyl-2-oxobutanoate + H2O [RHEA:24809]
Step 4 of 4: branched-chain-amino-acid transaminase (EC 2.6.1.42). Genes: ilvE (CU100_21155, A0A2P7APJ5)
  L-leucine + 2-oxoglutarate = 4-methyl-2-oxopentanoate + L-glutamate [RHEA:18321]
  L-isoleucine + 2-oxoglutarate = (S)-3-methyl-2-oxopentanoate + L-glutamate [RHEA:24801]
  L-valine + 2-oxoglutarate = 3-methyl-2-oxobutanoate + L-glutamate [RHEA:24813]
